Starch and sucrose metabolism - Bordetella genomosp. 8
KEGG pathway bgv00500
Organism: Bordetella genomosp. 8 (Prokaryotes > Bacteria > Betaproteobacteria > Bordetella)
Projected from a reference pathway through KEGG orthologs, so not all of it need apply to this organism.
Class: Metabolism > Carbohydrate metabolism

Trehalose biosynthesis, D-glucose-1P => trehalose (module M00565, partly present)
1) D-Glucose 1-phosphate => ADP-glucose. Reaction R00948. No gene is listed for this step.
2) ADP-glucose => Amylose. ADP-glucose + Amylose <=> ADP + Amylose (R02421, EC 2.4.1.21). Catalysed by starch synthase: CAL12_16135.
3) Amylose <=> Starch (R02110, EC 2.4.1.18). Catalysed by 1,4-alpha-glucan branching enzyme: CAL12_16150.
4) Starch => Maltodextrin. Starch + n H2O <=> (n+1) Maltodextrin (R11261, EC 3.2.1.68). Catalysed by isoamylase: CAL12_06935, CAL12_16155.
5) Maltodextrin <=> 1-alpha-D-[(1->4)-alpha-D-Glucosyl](n-1)-alpha-D-glucopyranoside (R01824, EC 5.4.99.15). Catalysed by (1->4)-alpha-D-glucan 1-alpha-D-glucosylmutase: CAL12_16170.
6) 1-alpha-D-[(1->4)-alpha-D-Glucosyl](n-1)-alpha-D-glucopyranoside => alpha,alpha-Trehalose. 1-alpha-D-[(1->4)-alpha-D-Glucosyl](n-1)-alpha-D-glucopyranoside + H2O <=> alpha,alpha-Trehalose + Maltodextrin (R11256, EC 3.2.1.141). Catalysed by maltooligosyltrehalose trehalohydrolase: CAL12_16160.

Glycogen degradation, glycogen => glucose-6P (module M00855, partly present)
1) Starch => D-Glucose 1-phosphate. Starch + Orthophosphate <=> Amylose + D-Glucose 1-phosphate (R02111, EC 2.4.1.1). Catalysed by glycogen phosphorylase: CAL12_01965; 4-alpha-glucanotransferase: CAL12_16165.
2) D-Glucose 1-phosphate <=> D-Glucose 6-phosphate (R08639, EC 5.4.2.2). Catalysed by phosphomannomutase / phosphoglucomutase: CAL12_02710, CAL12_08025.

Further reactions
- D-Glucose 1-phosphate => UDP-glucose. UTP + D-Glucose 1-phosphate <=> Diphosphate + UDP-glucose (R00289, EC 2.7.7.9). Catalysed by UTP--glucose-1-phosphate uridylyltransferase: CAL12_05675.
- D-Glucose 1-phosphate => CDP-glucose. CTP + D-Glucose 1-phosphate <=> Diphosphate + CDP-glucose (R00956, EC 2.7.7.33). Catalysed by glucose-1-phosphate cytidylyltransferase: CAL12_11780.
- D-Glucose 6-phosphate <=> D-Fructose 6-phosphate (R00771, EC 5.3.1.9). Catalysed by transaldolase / glucose-6-phosphate isomerase: CAL12_22840.
- UDP-glucose + D-Glucose 6-phosphate => alpha,alpha'-Trehalose 6-phosphate. UDP-glucose + alpha-D-Glucose 6-phosphate <=> UDP + alpha,alpha'-Trehalose 6-phosphate (R02737, EC 2.4.1.15). Catalysed by trehalose 6-phosphate synthase: CAL12_08965.
- alpha,alpha'-Trehalose 6-phosphate => alpha,alpha-Trehalose. alpha,alpha'-Trehalose 6-phosphate + H2O <=> alpha,alpha-Trehalose + Orthophosphate (R02778, EC 3.1.3.12). Catalysed by trehalose 6-phosphate phosphatase: CAL12_08960.
- alpha-Maltose 1-phosphate => Amylose. alpha-Maltose 1-phosphate + Amylose(n) <=> Orthophosphate + Amylose(n+2) (R09994, EC 2.4.99.16). Catalysed by starch synthase (maltosyl-transferring): CAL12_16140.
- Cellobiose => D-Glucose. Cellobiose + H2O <=> 2 D-Glucose (R00306, EC 3.2.1.21). Catalysed by beta-glucosidase: CAL12_09010.
- Cellodextrin => Cellobiose + D-Glucose. Cellodextrin + (n-2) H2O <=> (n-2) D-Glucose + Cellobiose (R02887, EC 3.2.1.21). Catalysed by beta-glucosidase: CAL12_09010.
- Starch <=> Dextrin + Maltose (R02112, EC 3.2.1.1). Catalysed by maltose alpha-D-glucosyltransferase / alpha-amylase: CAL12_16145.
- Maltose <=> alpha,alpha-Trehalose (R01557, EC 5.4.99.16). Catalysed by maltose alpha-D-glucosyltransferase / alpha-amylase: CAL12_16145.
- Maltose => D-Glucose + Amylose. Amylose + n D-Glucose <=> n Maltose (R05196, EC 2.4.1.25). Catalysed by 4-alpha-glucanotransferase: CAL12_16165.
- Maltodextrin => Maltose. Maltodextrin + H2O <=> Maltose (R11262, EC 3.2.1.1). Catalysed by maltose alpha-D-glucosyltransferase / alpha-amylase: CAL12_16145.
- UDP-glucose => Cellulose. UDP-glucose + Cellulose <=> UDP + Cellulose (R02889, EC 2.4.1.12). Catalysed by cellulose synthase (UDP-forming): CAL12_00290.
- beta-D-Glucoside => D-Glucose. beta-D-Glucoside + H2O <=> D-Glucose + ROH (R03527, EC 3.2.1.21). Catalysed by beta-glucosidase: CAL12_09010.
